L-arginine degradation via ADI pathway in Mycobacterium bohemicum

Class: Amino-acid degradation. Proteins placed by automatic annotation (unreviewed entries).

Sub-pathway: carbamoyl phosphate from L-arginine
Step 1 of 2: arginine deiminase (EC 3.5.3.6). Genes: arcA (AWB93_13800, A0A1X1R2V9)
  L-arginine + H2O = L-citrulline + NH4(+) [RHEA:19597]
